One subsystem of EMBL GEMs Terribacillus halophilus T h1, a genome-scale metabolic model of Terribacillus halophilus T h1: 17 reactions and 12 genes.
The model file names no subsystems; reactions are grouped by the subsystem or pathway that their identifiers have in BiGG, VMH, KEGG or MetaCyc, so a group may be only a fragment of its pathway.

1. Acetolactate synthase, EC 2.2.1.6
   H+ + 2 Pyruvate → (S)-2-Acetolactate + CO2  (cytosol)
   Genes: WP_077307653.1 or (WP_077309937.1 and WP_077309939.1)

2. Ketol-acid reductoisomerase (2,3-dihydroxy-3-methylbutanoate), EC 1.1.1.86
   (R)-2,3-Dihydroxy-3-methylbutanoate + NADP+ ⇌ (S)-2-Acetolactate + H+ + NADPH  (cytosol)
   Genes: WP_077309941.1

3. Dihydroxy-acid dehydratase (2,3-dihydroxy-3-methylbutanoate), EC 4.2.1.9
   (R)-2,3-Dihydroxy-3-methylbutanoate → 3-Methyl-2-oxobutanoate + H2O  (cytosol)
   Genes: WP_077309935.1

4. 2-isopropylmalate synthase, EC 2.3.3.13
   3-Methyl-2-oxobutanoate + Acetyl-CoA + H2O → 3-Carboxy-3-hydroxy-4-methylpentanoate + CoA + H+  (cytosol)
   Genes: WP_077309943.1

5. 2-isopropylmalate hydratase, EC 4.2.1.33
   2-Isopropylmaleate + H2O ⇌ 3-Carboxy-3-hydroxy-4-methylpentanoate  (cytosol)
   Genes: WP_077309947.1 and WP_077309949.1

6. Valine dehydrogenase, EC 1.4.1.23, 1.4.1.9
   H2O + NAD+ + L-Valine ⇌ 3-Methyl-2-oxobutanoate + H+ + NADH + Ammonium  (cytosol)
   Genes: WP_077308812.1

7. Valine transaminase, EC 2.6.1.6
   2-Oxoglutarate + L-Valine ⇌ 3-Methyl-2-oxobutanoate + L-Glutamate  (cytosol)
   Genes: WP_077309181.1

8. Isoleucine transaminase, EC 2.6.1.42
   2-Oxoglutarate + L-Isoleucine ⇌ (S)-3-Methyl-2-oxopentanoate + L-Glutamate  (cytosol)
   Genes: WP_077309181.1

9. Leucine transaminase, EC 2.6.1.67
   2-Oxoglutarate + L-Leucine ⇌ 4-Methyl-2-oxopentanoate + L-Glutamate  (cytosol)
   Genes: WP_077309181.1

10. L leucine dehydrogenase, EC 1.4.1.9
   H2O + L-Leucine + NAD+ ⇌ 4-Methyl-2-oxopentanoate + H+ + NADH + Ammonium  (cytosol)
   Genes: WP_077308812.1

11. 3-isopropylmalate dehydrogenase, EC 1.1.1.85
   3-Carboxy-2-hydroxy-4-methylpentanoate + NAD+ → 3-Carboxy-4-methyl-2-oxopentanoate + H+ + NADH  (cytosol)
   Genes: WP_077309945.1

12. 2-Oxo-4-methyl-3-carboxypentanoate decarboxylation, EC 1.1.1.85
   3-Carboxy-4-methyl-2-oxopentanoate + H+ → 4-Methyl-2-oxopentanoate + CO2  (cytosol)
   Genes: none (spontaneous)

13. 3-isopropylmalate dehydratase, EC 4.2.1.33
   3-Carboxy-2-hydroxy-4-methylpentanoate ⇌ 2-Isopropylmaleate + H2O  (cytosol)
   Genes: WP_077309947.1 and WP_077309949.1

14. L-threonine deaminase, EC 4.3.1.19
   L-Threonine → 2-Oxobutanoate + Ammonium  (cytosol)
   Genes: WP_077310631.1

15. 2-aceto-2-hydroxybutanoate synthase, EC 2.2.1.6
   2-Oxobutanoate + H+ + Pyruvate → (S)-2-Aceto-2-hydroxybutanoate + CO2  (cytosol)
   Genes: WP_077309937.1 and WP_077309939.1

16. Ketol-acid reductoisomerase (2-Acetolactate), EC 1.1.1.86
   (S)-2-Aceto-2-hydroxybutanoate + H+ + NADPH ⇌ (R)-2,3-Dihydroxy-3-methylpentanoate + NADP+  (cytosol)
   Genes: WP_077309941.1

17. Dihydroxy-acid dehydratase (2,3-dihydroxy-3-methylpentanoate), EC 4.2.1.9
   (R)-2,3-Dihydroxy-3-methylpentanoate → (S)-3-Methyl-2-oxopentanoate + H2O  (cytosol)
   Genes: WP_077309935.1

Genes: WP_077309937.1, WP_077309939.1, WP_077307653.1, WP_077309935.1, WP_077309181.1, WP_077309945.1, WP_077309947.1, WP_077309949.1, WP_077309943.1, WP_077309941.1, WP_077308812.1, WP_077310631.1

Subsystem: Valine, leucine, and isoleucine metabolism